L-valine biosynthesis in Grifola frondosa

Class: Amino-acid biosynthesis. Proteins placed by automatic annotation (unreviewed entries).

Sub-pathway: L-valine from pyruvate
Step 1 of 4: acetolactate synthase (EC 2.2.1.6). Genes: ILV2_1 (A0H81_14319, A0A1C7LLW6)
  2 pyruvate + H(+) = (2S)-2-acetolactate + CO2 [RHEA:25249]
Step 2 of 4: ketol-acid reductoisomerase (NADP(+)) (EC 1.1.1.86); ketol-acid reductoisomerase [NAD(P)(+)] (EC 1.1.1.383). Genes: ilv5 (A0H81_07516, A0A1C7M6Y1)
  (2R)-2,3-dihydroxy-3-methylbutanoate + NADP(+) = (2S)-2-acetolactate + NADPH + H(+) [RHEA:22068]
  (2R,3R)-2,3-dihydroxy-3-methylpentanoate + NADP(+) = (S)-2-ethyl-2-hydroxy-3-oxobutanoate + NADPH + H(+) [RHEA:13493]
Step 3 of 4: dihydroxy-acid dehydratase (EC 4.2.1.9). Genes: A0H81_08439 (A0A1C7M4I9)
  (2R)-2,3-dihydroxy-3-methylbutanoate = 3-methyl-2-oxobutanoate + H2O [RHEA:24809]
  (2R,3R)-2,3-dihydroxy-3-methylpentanoate = (S)-3-methyl-2-oxopentanoate + H2O [RHEA:27694]
Step 3 of 4: dihydroxy-acid dehydratase (EC 4.2.1.9). Genes: ilvD (A0H81_09029, A0A1C7M1E2)
  (2R,3R)-2,3-dihydroxy-3-methylpentanoate = (S)-3-methyl-2-oxopentanoate + H2O [RHEA:27694]
  (2R)-2,3-dihydroxy-3-methylbutanoate = 3-methyl-2-oxobutanoate + H2O [RHEA:24809]

Not placed at a step:
Other members. Genes: sed3_1 (A0H81_12950, A0A1C7LRR3)
